Pathway: Peroxisome - Phaseolus vulgaris (common bean)
KEGG pathway pvu04146
Organism: Phaseolus vulgaris (common bean) (Eukaryotes > Plants > Eudicots > Pea family)
Projected from a reference pathway through KEGG orthologs, so not all of it need apply to this organism.
Class: Cellular Processes > Transport and catabolism

## Interactions and regulation (reference wiring, genes placed by orthology)
- PEX1 is linked to PEX6 (relation type not given).
- PEX7 is linked to PEX5 (relation type not given).
- PEX5 is linked to PEX14/137820139 [PEX14] (relation type not given).
- 137820849 [PEX13]/137835815 [PEX13] is linked to PEX14/137820139 [PEX14] (relation type not given).

## Genes
- SSE1 (137818290): peroxisome biogenesis protein 16 [K13335]
- 137813014: peroxisome biogenesis protein 3-2-like [K13336]
- 137808073: peroxisome biogenesis protein 19-2-like [K13337]
- 137808074: peroxisome biogenesis protein 19-2-like [K13337]
- PEX1 (137810884): peroxisomal ATPase PEX1 isoform X1 [K13338; EC 3.6.4.-]
- PEX6 (137814708): peroxisomal ATPase PEX6 [K13339; EC 3.6.4.-]
- PEX7 (137832493): peroxisome biogenesis protein 7 [K13341]
- PEX5 (137834624): peroxisome biogenesis protein 5 [K13342]
- PEX14 (137807861): peroxisomal membrane protein PEX14 isoform X1 [K13343]
- 137820139: peroxisomal membrane protein PEX14-like isoform X1 [K13343]
- 137820849: peroxisomal membrane protein 13-like [K13344]
- 137835815: peroxisomal membrane protein 13-like [K13344]
- PEX12 (137831823): peroxisome biogenesis protein 12 [K13345]
- PEX10 (137816733): peroxisome biogenesis factor 10 [K13346; EC 2.3.2.27]
- TED3 (137818840): peroxisome biogenesis protein 2 isoform X1 [K06664; EC 2.3.2.27, 2.3.2.36]
- 137813880: protein sym-1 [K13347]
- 137818742: peroxisomal membrane protein PMP22 [K13347]
- PMP22 (137832215): peroxisomal membrane protein PMP22 [K13347]
- 137813583: uncharacterized protein [K13348]
- 137819721: protein sym-1-like [K13348]
- 137825766: uncharacterized protein isoform X1 [K13348]
- 137828848: uncharacterized protein [K13348]
- 137835306: uncharacterized protein [K13348]
- 137835477: protein SYM1-like [K13348]
- 137837338: uncharacterized protein [K13348]
- 137810766: peroxisomal adenine nucleotide carrier 1 [K13354]
- 137813988: peroxisomal nicotinamide adenine dinucleotide carrier-like [K13354]
- PXN (137815058): peroxisomal nicotinamide adenine dinucleotide carrier [K13354]
- 137829716: peroxisomal adenine nucleotide carrier 1-like [K13354]
- 137823603: 2-hydroxyacyl-CoA lyase [K12261; EC 4.1.2.63]
- PAHX (137810835): phytanoyl-CoA dioxygenase [K00477; EC 1.14.11.18]
- 137808101: peroxisomal acyl-coenzyme A oxidase 1-like [K00232; EC 1.3.3.6]
- 137809511: LOW QUALITY PROTEIN: acyl-coenzyme A oxidase 2, peroxisomal-like [K00232; EC 1.3.3.6]
- 137810482: peroxisomal acyl-coenzyme A oxidase 1 [K00232; EC 1.3.3.6]
- 137812304: acyl-coenzyme A oxidase 2, peroxisomal-like [K00232; EC 1.3.3.6]
- 137818746: acyl-coenzyme A oxidase 3, peroxisomal-like [K00232; EC 1.3.3.6]
- ACX4 (137819601): acyl-coenzyme A oxidase 4, peroxisomal [K00232; EC 1.3.3.6]
- 137806109: 3-ketoacyl CoA thiolase 1, peroxisomal-like [K07513; EC 2.3.1.16]
- 137830416: 3-ketoacyl-CoA thiolase 2, peroxisomal-like [K07513; EC 2.3.1.16]
- SDRB (137830716): peroxisomal 2,4-dienoyl-CoA reductase [(3E)-enoyl-CoA-producing] [K13237; EC 1.3.1.124]
- DCI1 (137827711): delta(3,5)-Delta(2,4)-dienoyl-CoA isomerase, peroxisomal [K12663; EC 5.3.3.21]
- 137812316: ABC transporter D family member 1-like isoform X1 [K25819; EC 7.6.2.4]
- ABCD1 (137815159): ABC transporter D family member 1 [K25819; EC 7.6.2.4]
- 137806103: probable CoA ligase CCL6 isoform X1 [K01897; EC 6.2.1.3]
- 137806460: probable acyl-activating enzyme 16, chloroplastic [K01897; EC 6.2.1.3]
- 137811486: long chain acyl-CoA synthetase 4-like [K01897; EC 6.2.1.3]
- 137812721: long chain acyl-CoA synthetase 4-like [K01897; EC 6.2.1.3]
- 137815302: probable acyl-activating enzyme 16, chloroplastic isoform X1 [K01897; EC 6.2.1.3]
- 137822643: long chain acyl-CoA synthetase 9, chloroplastic-like [K01897; EC 6.2.1.3]
- LACS9 (137823680): long chain acyl-CoA synthetase 9, chloroplastic [K01897; EC 6.2.1.3]
- LACS6 (137828918): long chain acyl-CoA synthetase 6, peroxisomal [K01897; EC 6.2.1.3]
- 137830188: long chain acyl-CoA synthetase 1-like [K01897; EC 6.2.1.3]
- 137830953: long chain acyl-CoA synthetase 8-like [K01897; EC 6.2.1.3]
- 137830955: long chain acyl-CoA synthetase 8-like [K01897; EC 6.2.1.3]
- 137837605: probable CoA ligase CCL6 isoform X1 [K01897; EC 6.2.1.3]
- NUDX19 (137807509): LOW QUALITY PROTEIN: nudix hydrolase 19, chloroplastic [K03426; EC 3.6.1.22]
- 137823155: nudix hydrolase 19, chloroplastic-like isoform X1 [K03426; EC 3.6.1.22]
- 137832199: uncharacterized protein isoform X1 [K01578; EC 4.1.1.9]
- 137824765: probable fatty acyl-CoA reductase 4 isoform X1 [K13356; EC 1.2.1.84]
- 137828401: alcohol-forming fatty acyl-CoA reductase-like [K13356; EC 1.2.1.84]
- 137830210: fatty acyl-CoA reductase 1-like isoform X1 [K13356; EC 1.2.1.84]
- MS2 (137830672): fatty acyl-CoA reductase 2, chloroplastic [K13356; EC 1.2.1.84]
- 137831281: fatty acyl-CoA reductase 1-like isoform X1 [K13356; EC 1.2.1.84]
- 137832175: fatty acyl-CoA reductase 1-like isoform X1 [K13356; EC 1.2.1.84]
- 137835643: alcohol-forming fatty acyl-CoA reductase-like [K13356; EC 1.2.1.84]
- 137835644: fatty acyl-CoA reductase 3-like [K13356; EC 1.2.1.84]
- MK (137831707): mevalonate kinase [K00869; EC 2.7.1.36]
- AGT (137831096): serine--glyoxylate aminotransferase [K00830; EC 2.6.1.44, 2.6.1.45, 2.6.1.51]
- CICDH (137825812): isocitrate dehydrogenase [NADP] [K00031; EC 1.1.1.42]
- 137834940: isocitrate dehydrogenase [NADP]-like [K00031; EC 1.1.1.42]
- 137836773: isocitrate dehydrogenase [NADP] [K00031; EC 1.1.1.42]
- 137821718: probable sarcosine oxidase [K00306; EC 1.5.3.1, 1.5.3.7]
- 137813952: uncharacterized protein isoform X1 [K01640; EC 4.1.3.4]
- 137826345: hydroxymethylglutaryl-CoA lyase, mitochondrial-like [K01640; EC 4.1.3.4]
- 137831025: hydroxymethylglutaryl-CoA lyase, mitochondrial-like [K01640; EC 4.1.3.4]
- 137811607: glycolate oxidase 1-like [K11517; EC 1.1.3.15]
- 137833896: glycolate oxidase 1-like [K11517; EC 1.1.3.15]
- 137835001: glycolate oxidase 1 [K11517; EC 1.1.3.15]
- 137816281: catalase-3 [K03781; EC 1.11.1.6]
- 137821182: catalase-4 [K03781; EC 1.11.1.6]
- CSD2 (137824284): superoxide dismutase [Cu-Zn], chloroplastic [K04565; EC 1.15.1.1]
- CSD1 (137831752): superoxide dismutase [Cu-Zn] [K04565; EC 1.15.1.1]
- CSD3 (137837398): superoxide dismutase [Cu-Zn] 2 isoform X1 [K04565; EC 1.15.1.1]
- FSD3 (137816911): superoxide dismutase [Fe] 3, chloroplastic [K04564; EC 1.15.1.1]
- 137821378: superoxide dismutase [Mn], mitochondrial-like [K04564; EC 1.15.1.1]
- 137828427: superoxide dismutase [Fe], chloroplastic [K04564; EC 1.15.1.1]
- FSD2 (137830447): superoxide dismutase [Fe], chloroplastic isoform X1 [K04564; EC 1.15.1.1]
- 137817070: xanthine dehydrogenase 1-like isoform X1 [K00106; EC 1.17.1.4, 1.17.3.2]
- 137806744: tropinone reductase-like 3 [K11147; EC 1.1.-.-]
- 137832181: tropinone reductase-like 3 [K11147; EC 1.1.-.-]
